molybdenum cofactor biosynthesis

Organism: Physcomitrella patens
Source: MossCyc enzyme list, placed on PMN pathways by enzyme name (computationally predicted pathway/genome database)

Steps:
1. S-adenosyl-L-methionine + GTP + a reduced two electron carrier => (8S)-3',8-cyclo-7,8-dihydroguanosine 5'-triphosphate + L-methionine + 5'-deoxyadenosine + an oxidized electron carrier + H+ (EC 4.1.99.22; RXN-8340)
   enzyme: GTP 3',8'-cyclase, encoded by Pp3c20_11370, Pp3c5_22480, Pp3c6_6420
2. (8S)-3',8-cyclo-7,8-dihydroguanosine 5'-triphosphate => cyclic pyranopterin phosphate + diphosphate (EC 4.6.1.17; RXN-17809)
   enzyme: cyclic pyranopterin monophosphate synthase, encoded by Pp3c20_11370
3. cyclic pyranopterin phosphate + 2 thiocarboxylated [small subunit of molybdopterin synthase] + H2O => molybdopterin + 2 small subunit of molybdopterin synthase + 3 H+ (EC 2.8.1.12; RXN-8342)
   enzyme: molybdopterin synthase, encoded by Pp3c13_8000, Pp3c24_14090
   follows step 5
4. a small subunit of molybdopterin synthase + ATP + H+ => a carboxy-adenylated [small subunit of molybdopterin synthase] + diphosphate (EC 2.7.7.80; RXN-11361)
   enzyme: molybdopterin-synthase adenylyltransferase, encoded by Pp3c19_6530, Pp3c24_8100
5. a carboxy-adenylated [small subunit of molybdopterin synthase] + a [molybdopterin synthase sulfurtransferase]-S-sulfanyl-L-cysteine + a reduced two electron carrier => a thiocarboxylated [small subunit of molybdopterin synthase] + a [molybdopterin synthase sulfurtransferase]-L-cysteine + AMP + an oxidized electron carrier + H+ (EC 2.8.1.11; RXN-12473)
   enzyme: molybdopterin synthase sulfurtransferase, encoded by Pp3c19_6530, Pp3c24_8100
6. H+ + molybdopterin + ATP => adenylyl-molybdopterin + diphosphate (EC 2.7.7.75; RXN-8344)
   enzyme: molybdopterin adenylyltransferase, encoded by Pp3c14_4050
   follows step 3
7. adenylyl-molybdopterin + molybdate + H+ => MoO2-molybdopterin cofactor + AMP + H2O (EC 2.10.1.1; RXN-8348)
   enzyme: molybdopterin molybdotransferase, encoded by Pp3c14_4050
8. L-cysteine + an [L-cysteine desulfurase]-L-cysteine <=> L-alanine + an [L-cysteine desulfurase]-S-sulfanyl-L-cysteine (EC 2.8.1.7; RXN0-308)
   enzyme: L-cysteine:[protein cysteine] sulfurtransferase, encoded by Pp3c2_20850, Pp3c23_8390, Pp3c1_20380, Pp3c24_10350

Genes (12): Pp3c20_11370, Pp3c5_22480, Pp3c6_6420, Pp3c13_8000, Pp3c24_14090, Pp3c19_6530, Pp3c24_8100, Pp3c14_4050, Pp3c2_20850, Pp3c23_8390, Pp3c1_20380, Pp3c24_10350

Identifier: PWY-6823
Pathway class: Molybdenum-Containing Cofactor Biosynthesis
Linked pathways: molybdopterin -> molybdenum cofactor biosynthesis
Evidence in the reference record: experimental

Summary (from the reference record of this pathway):
General Background The transition element molybdenum (Mo) has been long known as an essential micronutrient across the kingdoms of plants, animals, fungi and bacteria. However, molybdate itself is catalytically inactive and, with the exception of bacterial nitrogenase, needs to be activated through complexation by a special cofactor. There are several molybdenum cofactors, including molybdopterin (MPT), guanylyl molybdenum cofactor (MGD), cytidylyl molybdenum cofactor, or others [PMID 1587808]. The chemical nature and biosynthesis of molybdenum cofactors have been investigated in detail in bacteria [PMID 7836363, 8514783, 8514782, 1587808, 14761975] and plants [PMID 16669776, 16784786, 12147719, 16234918, 9421926]. All of the different cofactors are synthesized from molybdopterin (MPT). The variability of the molybdenum cofactors found in bacteria is achieved by the attachment of GMP, AMP, IMP, or CMP to the phosphate group of MPT. The MPT structure is conserved in all organisms and it has been demonstrated that its biosynthesis is preserved in bacteria and plants alike. It is produced from GTP via cyclic pyranopterin monophosphate (precursor Z) in two steps catalyzed by cyclic pyranopterin monophosphate synthase and molybdopterin synthase [PMID 7890743]. The small subunits of MPT synthases from different organisms (such as the bacterial MoaD protein) contain a double glycine motif at the C terminus. The free carboxylate group of the terminal glycine is activated by an accessory protein (MoeB in bacteria, MOCS3 in humans and Cnx5 in plants) to a carboxy-adenylate form, which is then sulfurylated by a sulfurase, resulting in a thiocarboxylate. Each small subunit in the complex donates the sulfur atom of the thiocarboxylate to cyclic pyranopterin monophosphate, resulting in formation of molybdopterin [PMID 11459846]. The insertion of Mo into molybdopterin, forming the biologically active prosthetic group, is catalyzed in eukaryotes by a multifunctional two-domain protein. The protein first activates molybdopterin to adenylyl-molybdopterin [PMID 15504727, 9341109, 11554796, 12590921, 10823911] and then inserts molybdate into the cofactor in a step that involves AMP cleavage [PMID 16636046, 15504727]. In a somewhat analogous manner, in Escherichia coli the MoeA protein mediates ligation of Mo to molybdopterin while the MogA protein enhances this process in an ATP-dependent manner [PMID 17198377]. The insertion of Mo coincides with the release of copper bound to the molybdopterin dithiolate sulfur [PMID 15306815] which seems to play a more stabilizing role of MPT-AMP than being actively involved in Mo insertion [PMID 16636046]. About This Pathway A difference between the prokaryotic and eukaryotic pathways occurs early in the pathway. In the bacterial pathway, the cysteine desulfurase (IscS) transfers a sulfur atom from L-cysteine directly to the small subunit of the MPT synthase, MoaD. In the eukaryotic pathway the sulfur from L-cysteine is first transferred to a cysteine desulfurylase (NFS1) [PMID 18650437], which transfers it to the sulfurylase domain of MOCS3. The latter transfers the sulfur to the small subunit of the molybdopterin synthase. Other differences between the two pathways are at the enzyme level. Some of the eukaryotic enzymes are fusion proteins with two functional domains, each catalyzing a different step in the pathway, while the bacterial proteins are single domain enzymes and catalyze only a single step.
